Glycine, serine, alanine, and threonine metabolism in Streptomyces rimosus subsp rimosus NRRL ISP 5260
Subsystem of EMBL GEMs Streptomyces rimosus subsp rimosus NRRL ISP 5260, a genome-scale metabolic model of Streptomyces rimosus subsp rimosus NRRL ISP 5260. It holds 3 reactions and 2 genes.
The model file names no subsystems; reactions are grouped by the subsystem or pathway that their identifiers have in BiGG, VMH, KEGG or MetaCyc, so a group may be only a fragment of its pathway.

reaction | equation | compartment | EC | gene rule | PMID
HSDx | L-Homoserine + NAD+ <=> L-Aspartate 4-semialdehyde + H+ + NADH | cytosol | 1.1.1.3 | WP_030185714.1 | -
THRA2i: L-allo-Threonine Aldolase | L-Allo-threonine => Acetaldehyde + Glycine | cytosol | 4.1.2.5 | WP_030177984.1 | -
THRAi: Threonine aldolase | L-Threonine => Acetaldehyde + Glycine | cytosol | 4.1.2.5 | WP_030177984.1 | -